A KEGG organism pathway
Organism: Janibacter alittae (Prokaryotes > Bacteria > Actinomycetota > Janibacter)
The steps and any description are KEGG's general ones. This genome's genes are matched to them by orthology.
Only part of this genome's gene assignments is listed here.

[Genes]
ligA (V1351_04620): DNA ligase (NAD+) [K01972; EC 6.5.1.2]
dnaE (V1351_05890): DNA polymerase III subunit alpha [K02337; EC 2.7.7.7]
dnaN (V1351_16075): DNA polymerase III subunit beta [K02338; EC 2.7.7.7]
holA (V1351_10045): DNA polymerase III subunit delta [K02340; EC 2.7.7.7]
xseA (V1351_03055): exodeoxyribonuclease VII large subunit [K03601; EC 3.1.11.6]

Name of this pathway: Mismatch repair - Janibacter alittae
KEGG pathway jai03430
Class: Genetic Information Processing > Replication and repair
